Pathway: Chloroalkane and chloroalkene degradation - Bartonella elizabethae
KEGG pathway bez00625
Organism: Bartonella elizabethae (Prokaryotes > Bacteria > Alphaproteobacteria > Bartonella)
Derived from the reference map by orthology, which does not show that the pathway is active here.
Class: Metabolism > Xenobiotics biodegradation and metabolism

## Reactions
- Chloroacetaldehyde => Chloroacetic acid. Chloroacetaldehyde + NAD+ + H2O <=> Chloroacetic acid + NADH + H+ (R05286, EC 1.2.1.3). Catalysed by aldehyde dehydrogenase (NAD+): NCTC12898_00222.
- trans-3-Chloroallyl aldehyde => trans-3-Chloroacrylic acid. trans-3-Chloroallyl aldehyde + H2O <=> trans-3-Chloroacrylic acid + 2 H+ (R05237, EC 1.2.1.3). Catalysed by aldehyde dehydrogenase (NAD+): NCTC12898_00222.
- cis-3-Chloroallyl aldehyde => cis-3-Chloroacrylic acid. cis-3-Chloroallyl aldehyde + H2O <=> cis-3-Chloroacrylic acid + 2 H+ (R05238, EC 1.2.1.3). Catalysed by aldehyde dehydrogenase (NAD+): NCTC12898_00222.
